Methane metabolism in Methanotorris igneus Kol 5
Subsystem of KBase model GCF_000214415.1, a genome-scale metabolic model of Methanotorris igneus Kol 5. It holds 11 reactions and 21 genes.
The model file names no subsystems; reactions are grouped by the subsystem or pathway that their identifiers have in BiGG, VMH, KEGG or MetaCyc, so a group may be only a fragment of its pathway.

1. D-Fructose-1,6-bisphosphate 1-phosphohydrolase, EC 3.1.3.11
   H2O + D-fructose-1,6-bisphosphate <=> Phosphate + D-fructose-6-phosphate  (cytosol)
   Genes: fbp
   KEGG R00762

2. D-arabino-hex-3-ulose-6-phosphate isomerase, EC 5.3.1.27
   D-arabino-6-Phospho-hex-3-ulose <=> D-fructose-6-phosphate  (cytosol)
   Genes: hxlB
   KEGG R05339

3. D-fructose-1,6-bisphosphate D-glyceraldehyde-3-phosphate-lyase (glycerone-phosphate-forming), EC 4.1.2.13
   D-fructose-1,6-bisphosphate <=> Glycerone-phosphate + Glyceraldehyde3-phosphate  (cytosol)
   Genes: METIG_RS00340
   KEGG R01068

4. (2R)-O-phospho-3-sulfolactate sulfo-lyase, EC 4.4.1.19
   Phosphoenolpyruvate + Sulfite => (2R)-Phosphosulfolactate  (cytosol)
   Genes: comA
   KEGG R07476

5. 5,10-Methenyltetrahydromethanopterin 10-hydrolase (decyclizing), EC 3.5.4.27
   H2O + 5,10-Methenyltetrahydromethanopterin <=> H+ + 5-Formyl-H4MPT  (cytosol)
   Genes: mch
   KEGG R03464

6. Formylmethanofuran:5,6,7,8-tetrahydromethanopterin 5-formyltransferase, EC 2.3.1.101
   Methanofuran + 5-Formyl-H4MPT => H+ + Formylmethanofuran + H4MPT  (cytosol)
   Genes: fhcD
   KEGG R03390

7. 5-Methyl-5,6,7,8-tetrahydromethanopterin:2-mercaptoethanesulfonate 2-methyltransferas, EC 2.1.1.86
   CoM + 5-Methyl-H4MPT <=> H4MPT + Methyl CoM  (cytosol)
   Genes: mtrE or (mtrA and mtrA) or mtrH or mtrD or mtrC
   KEGG R04347

8. 2-(Methylthio)ethanesulfonate:N-(7-thioheptanoyl)-3-O-phosphothreonine S-(2-sulfoethyl)thiotransferase, EC 2.8.4.1
   Methyl CoM + HTP <=> H+ + Methane + CoM-S-S-CoB  (cytosol)
   Genes: (mcrG and mcrG) or (mcrA and mcrA) or (mcrB and mcrB)
   KEGG R04541

9. Coenzyme B:coenzyme M:methanophenazine oxidoreductase, EC 1.8.98.1
   H+ + CoM-S-S-CoB + Dihydromethanophenazine => CoM + HTP + Methanophenazine  (cytosol)
   Genes: (hdrB and hdrB) or (hdrC and hdrC) or METIG_RS06005
   KEGG R04540

10. 5,10-Methylenetetrahydromethanopterin:coenzyme-F420 oxidoreductase, EC 1.5.98.2, 1.5.99.11
   Reduced coenzyme F420 + 5,10-Methylenetetrahydromethanopterin <=> Coenzyme F420 + 5-Methyl-H4MPT  (cytosol)
   Genes: mer
   KEGG R04464

11. Hydrogen:Coenzyme F420 oxidoreductase, EC 1.12.98.1
   Coenzyme F420 + H2 <=> Reduced coenzyme F420  (cytosol)
   Genes: (frhG and frhG) or (frhB and frhB) or frhA or frhA
   KEGG R03025